Nicotinate and nicotinamide metabolism in Drosophila willistoni
Subsystem of Path2Models BMID000000141541, a genome-scale metabolic model of Drosophila willistoni. It holds 11 reactions and 13 genes.
The model assigns no subsystems; reactions are grouped by the KEGG pathway of their KEGG reaction, so a group may be only a fragment of its pathway. Arrows are two-way because the pipeline did not curate directions.

reaction | equation | compartment | EC | gene rule | PMID
Nicotinate D-ribonucleoside:orthophosphate ribosyltransferase | H(+) + nicotinate + alpha-D-ribose 1-phosphate(2-) ⇌ beta-D-ribosylnicotinate + phosphate | intracellular | 2.4.2.1 | LOC6645155 [Dwil_GK12508] or LOC6652195 [Dwil_GK23168] | -
Nicotinate D-ribonucleotide phosphohydrolase | nicotinate beta-D-ribonucleotide + H2O ⇌ beta-D-ribosylnicotinate + phosphate | intracellular | 3.1.3.5 | cN-IIIB [Dwil_GK15779] or Dwil_GK22902 or Dwil_GK22903 or LOC6652148 [Dwil_GK22904] or Nt5b [Dwil_GK25265] or LOC6648646 [Dwil_GK25615] | -
Nicotinate D-ribonucleotide:diphosphate phosphoribosyltransferase | H(+) + nicotinate + 5-phosphoribosyl diphosphate ⇌ diphosphate(3-) + nicotinate beta-D-ribonucleotide | intracellular | 2.4.2.11 | Naprt [Dwil_GK23764] | -
ATP:nicotinamide-nucleotide adenylyltransferase | H(+) + nicotinate beta-D-ribonucleotide + ATP ⇌ diphosphate(3-) + deamido-NAD(2-) | intracellular | 2.7.7.1, 2.7.7.18 | Nmnat [Dwil_GK12977] | -
Deamido-NAD+:L-glutamine amido-ligase (AMP-forming) | H2O + ATP + deamido-NAD(2-) + L-glutamine zwitterion ⇌ H(+) + diphosphate(3-) + AMP + NAD(+) + L-glutamate | intracellular | 6.3.1.5, 6.3.5.1 | Nadsyn [Dwil_GK25126] | -
ATP:nicotinamide-nucleotide adenylyltransferase | H(+) + ATP + beta-nicotinamide D-ribonucleotide ⇌ diphosphate(3-) + NAD(+) | intracellular | 2.7.7.1, 2.7.7.18 | Nmnat [Dwil_GK12977] | -
ATP:NAD+ 2'-phosphotransferase | H(+) + NADP(+) + ADP ⇌ ATP + NAD(+) | intracellular | 2.7.1.23 | Nadk1a [Dwil_GK15608] or Dwil_GK15610 | -
deamido-NAD+:ammonia ligase (AMP-forming) | H(+) + diphosphate(3-) + AMP + NAD(+) ⇌ NH4(+) + ATP + deamido-NAD(2-) | intracellular | 6.3.1.5, 6.3.5.1 | Nadsyn [Dwil_GK25126] | -
NADPH:NAD+ oxidoreductase | NADPH + NAD(+) ⇌ NADH(2-) + NADP(+) | intracellular | 1.6.1.1, 1.6.1.2 | Nadk1a [Dwil_GK15608] or Dwil_GK15610 | -
Nicotinamide ribonucleotide phosphohydrolase | H2O + beta-nicotinamide D-ribonucleotide ⇌ beta-nicotinamide D-riboside + phosphate | intracellular | 3.1.3.5 | cN-IIIB [Dwil_GK15779] or Dwil_GK22902 or Dwil_GK22903 or LOC6652148 [Dwil_GK22904] or Nt5b [Dwil_GK25265] or LOC6648646 [Dwil_GK25615] | -
N-Ribosylnicotinamide:orthophosphate ribosyltransferase | H(+) + nicotinamide + alpha-D-ribose 1-phosphate(2-) ⇌ beta-nicotinamide D-riboside + phosphate | intracellular | 2.4.2.1 | LOC6645155 [Dwil_GK12508] or LOC6652195 [Dwil_GK23168] | -

Genes: cN-IIIB, Dwil_GK22902, Dwil_GK22903, LOC6652148, Nt5b, LOC6648646, LOC6645155, LOC6652195, Nmnat, Nadsyn, Naprt, Nadk1a, Dwil_GK15610